Organism: Fraxinus excelsior (European ash)

Inferred computationally, by protein orthology, from the curated rice pathway; names of forms and residue numbers follow that pathway's proteins.

Steps (the source gives no order; links and order are inferred where one step's product is used by another):

Step 1: SnRK2 + ATP => phospho-SnRK2 + ADP
Equation: ATP + Homologues of SnRK2-like => ADP + Homologues of phospho-SnRK2 like
Location: cytosol
Enzyme or catalyst: Homologues of SnRK2-like, protein kinase activity
Where:
  Homologues of SnRK2-like = any of FRAEX38873_v2_000277170, FRAEX38873_v2_000391670, FRAEX38873_v2_000210100
  Homologues of phospho-SnRK2 like = any of phospho-FRAEX38873_v2_000277170, phospho-FRAEX38873_v2_000391670, phospho-FRAEX38873_v2_000210100
  phospho-FRAEX38873_v2_000277170: with phosphorylated residue
  phospho-FRAEX38873_v2_000391670: with phosphorylated residue
  phospho-FRAEX38873_v2_000210100: with phosphorylated residue
Next: step 3

Step 2: CPK6-like + 6 Ca++ -> activated CPK6-like
Equation: 4 Ca2+ + Homologues of CPK6 like => Activated CPK6 like
Location: cytosol
Inhibited by: PP2C
Where:
  Homologues of CPK6 like = any of FRAEX38873_v2_000013470, FRAEX38873_v2_000382270, FRAEX38873_v2_000205080
  Activated CPK6 like = complex of 4 Ca2+, Homologues of CPK6 like
  PP2C = any of Homologues of PP2C-30, Homologues of PP2C-like
  Homologues of PP2C-30 = any of FRAEX38873_v2_000106660, FRAEX38873_v2_000266090, FRAEX38873_v2_000211710, FRAEX38873_v2_000019700, FRAEX38873_v2_000283830, FRAEX38873_v2_000303520
  Homologues of PP2C-like = any of FRAEX38873_v2_000030060, FRAEX38873_v2_000259280, FRAEX38873_v2_000095560, FRAEX38873_v2_000330970, FRAEX38873_v2_000346420, FRAEX38873_v2_000183250, FRAEX38873_v2_000340430
Next: step 3

Step 3: SLAC1-like + ATP => phospho-SLAC1-like + ATP
Equation: ATP [cytosol] + FRAEX38873_v2_000377410 [plasma membrane] => ADP [cytosol] + phospho-FRAEX38873_v2_000377410 [plasma membrane]
Enzyme or catalyst: Homologues of phospho-SnRK2 like [cytosol], protein kinase activity
Activators (+): Activated CPK6 like [cytosol]
Where:
  phospho-FRAEX38873_v2_000377410: with phosphorylated residue

Step 4: PP2C and SAPK8 form an PP2C:SAPK8 complex
Equation: PP2C + Homologues of SnRK2-like => PP2C:SnRK2 heterodimer
Location: cytosol
Where:
  PP2C:SnRK2 heterodimer = complex of PP2C, Homologues of SnRK2-like

Step 5: KAT1-like + ATP -> phospho-KAT1-like + ADP
Equation: Homologues of KAT1 like [plasma membrane] + ATP [cytosol] => ADP [cytosol] + Homologues of phospho KAT1 like [plasma membrane]
Where:
  Homologues of KAT1 like = any of FRAEX38873_v2_000075590, FRAEX38873_v2_000265110, FRAEX38873_v2_000146840
  Homologues of phospho KAT1 like = any of phospho-FRAEX38873_v2_000075590, phospho-FRAEX38873_v2_000265110, phospho-FRAEX38873_v2_000146840
  phospho-FRAEX38873_v2_000075590: with phosphorylated residue
  phospho-FRAEX38873_v2_000265110: with phosphorylated residue
  phospho-FRAEX38873_v2_000146840: with phosphorylated residue

Members (23): FRAEX38873_v2_000013470, FRAEX38873_v2_000019700, FRAEX38873_v2_000030060, FRAEX38873_v2_000075590, FRAEX38873_v2_000095560, FRAEX38873_v2_000106660, FRAEX38873_v2_000146840, FRAEX38873_v2_000183250, FRAEX38873_v2_000205080, FRAEX38873_v2_000210100, FRAEX38873_v2_000211710, FRAEX38873_v2_000259280, FRAEX38873_v2_000265110, FRAEX38873_v2_000266090, FRAEX38873_v2_000277170, FRAEX38873_v2_000283830, FRAEX38873_v2_000303520, FRAEX38873_v2_000330970, FRAEX38873_v2_000340430, FRAEX38873_v2_000346420, FRAEX38873_v2_000377410, FRAEX38873_v2_000382270, FRAEX38873_v2_000391670

Pathway: Abscisic acid (ABA) mediated signaling
Plant Reactome R-FEX-3899351; GO: abscisic acid-activated signaling pathway (GO:0009738)

Parent pathway: ABA biosynthesis and mediated signaling; Response to Drought; HSFA7/ HSFA6B-regulatory network-induced by drought and ABA.; Response to salinity